Organism: Cardamine hirsuta
Source: MapMan bin assignment (PLAZA 5.0)

Genes assigned to this bin (14):
CARHR001900 CARHR014680 CARHR080850 CARHR084190 CARHR143810 CARHR145360 CARHR156180 CARHR194230 CARHR210170 CARHR214670 CARHR249600 CARHR269110 CARHR274240 CARHR276250

MapMan bin: Protein homeostasis > ubiquitin-proteasome system > ubiquitin-fold protein conjugation > ubiquitin conjugation (ubiquitylation) > ubiquitin-ligase E3 activities > RING-domain E3 ligase activities > RING-v-class E3 ligase
Identifier: 19.2.2.1.4.3.4
Parent bin: Protein homeostasis > ubiquitin-proteasome system > ubiquitin-fold protein conjugation > ubiquitin conjugation (ubiquitylation) > ubiquitin-ligase E3 activities > RING-domain E3 ligase activities
